MapMan bin: Protein homeostasis > ubiquitin-proteasome system > ubiquitin-fold protein conjugation > ubiquitin conjugation (ubiquitylation) > ubiquitin-ligase E3 activities > RBR-type E3 ligase activities > E3 ubiquitin ligase (ARA54)
Species: Spirodela polyrhiza
Database: MapMan bin assignment (PLAZA 5.0)
Identifier: 19.2.2.1.4.4.2
Parent bin: Protein homeostasis > ubiquitin-proteasome system > ubiquitin-fold protein conjugation > ubiquitin conjugation (ubiquitylation) > ubiquitin-ligase E3 activities > RBR-type E3 ligase activities

Genes assigned to this bin (1):
- Spipo5G0065700
